A KEGG organism pathway
Organism: Nautilia sp. PV-1 (Prokaryotes > Bacteria > Campylobacterota > Nautilia)
Derived from the reference map by orthology, which does not show that the pathway is active here.

Reaction sequence 1:
Step 1: L-Aspartate => 4-Phospho-L-aspartate. ATP + L-Aspartate <=> ADP + 4-Phospho-L-aspartate (R00480, EC 2.7.2.4). Catalysed by aspartate kinase: C3L23_06400.
Step 2: 4-Phospho-L-aspartate => L-Aspartate 4-semialdehyde. L-Aspartate 4-semialdehyde + Orthophosphate + NADP+ <=> 4-Phospho-L-aspartate + NADPH + H+ (R02291, EC 1.2.1.11). Catalysed by aspartate-semialdehyde dehydrogenase: C3L23_03490.
Step 3: L-Aspartate 4-semialdehyde => (2S,4S)-4-Hydroxy-2,3,4,5-tetrahydrodipicolinate. L-Aspartate 4-semialdehyde + Pyruvate <=> (2S,4S)-4-Hydroxy-2,3,4,5-tetrahydrodipicolinate + H2O (R10147, EC 4.3.3.7). Catalysed by 4-hydroxy-tetrahydrodipicolinate synthase: C3L23_04985.
Step 4: (2S,4S)-4-Hydroxy-2,3,4,5-tetrahydrodipicolinate => 2,3,4,5-Tetrahydrodipicolinate. 2,3,4,5-Tetrahydrodipicolinate + NAD+ + H2O <=> (2S,4S)-4-Hydroxy-2,3,4,5-tetrahydrodipicolinate + NADH + H+ (R04198, EC 1.17.1.8). Catalysed by 4-hydroxy-tetrahydrodipicolinate reductase: C3L23_07925. Alternatively: 2,3,4,5-Tetrahydrodipicolinate + NADP+ + H2O <=> (2S,4S)-4-Hydroxy-2,3,4,5-tetrahydrodipicolinate + NADPH + H+ (R04199, EC 1.17.1.8). Catalysed by 4-hydroxy-tetrahydrodipicolinate reductase: C3L23_07925.
Step 5: 2,3,4,5-Tetrahydrodipicolinate => N-Succinyl-2-L-amino-6-oxoheptanedioate. Succinyl-CoA + 2,3,4,5-Tetrahydrodipicolinate + H2O <=> CoA + N-Succinyl-2-L-amino-6-oxoheptanedioate (R04365, EC 2.3.1.117). Catalysed by 2,3,4,5-tetrahydropyridine-2,6-dicarboxylate N-succinyltransferase: C3L23_08220.
Step 6: N-Succinyl-2-L-amino-6-oxoheptanedioate <=> N-Succinyl-LL-2,6-diaminoheptanedioate. N-Succinyl-LL-2,6-diaminoheptanedioate + 2-Oxoglutarate <=> N-Succinyl-2-L-amino-6-oxoheptanedioate + L-Glutamate (R04475, EC 2.6.1.17). Catalysed by acetylornithine/N-succinyldiaminopimelate aminotransferase: C3L23_05780.
Step 7: N-Succinyl-LL-2,6-diaminoheptanedioate => LL-2,6-Diaminoheptanedioate. N-Succinyl-LL-2,6-diaminoheptanedioate + H2O <=> Succinate + LL-2,6-Diaminoheptanedioate (R02734, EC 3.5.1.18). Catalysed by succinyl-diaminopimelate desuccinylase: dapE (C3L23_03115).
Step 8: LL-2,6-Diaminoheptanedioate <=> meso-2,6-Diaminoheptanedioate (R02735, EC 5.1.1.7). Catalysed by diaminopimelate epimerase: C3L23_09415.
Step 9: meso-2,6-Diaminoheptanedioate => L-Lysine. meso-2,6-Diaminoheptanedioate <=> L-Lysine + CO2 (R00451, EC 4.1.1.20). Catalysed by diaminopimelate decarboxylase: C3L23_03645, lysA (C3L23_05655).

Further reactions:
meso-2,6-Diaminoheptanedioate => UDP-N-acetylmuramoyl-L-alanyl-gamma-D-glutamyl-meso-2,6-diaminopimelate. ATP + UDP-N-acetylmuramoyl-L-alanyl-D-glutamate + meso-2,6-Diaminoheptanedioate <=> ADP + Orthophosphate + UDP-N-acetylmuramoyl-L-alanyl-gamma-D-glutamyl-meso-2,6-diaminopimelate (R02788, EC 6.3.2.13). Catalysed by UDP-N-acetylmuramoyl-L-alanyl-D-glutamate--2,6-diaminopimelate ligase: C3L23_08730.
UDP-N-acetylmuramoyl-L-alanyl-gamma-D-glutamyl-meso-2,6-diaminopimelate => UDP-N-acetylmuramoyl-L-alanyl-D-glutamyl-6-carboxy-L-lysyl-D-alanyl-D-alanine. ATP + UDP-N-acetylmuramoyl-L-alanyl-gamma-D-glutamyl-meso-2,6-diaminopimelate + D-Alanyl-D-alanine <=> ADP + Orthophosphate + UDP-N-acetylmuramoyl-L-alanyl-D-glutamyl-6-carboxy-L-lysyl-D-alanyl-D-alanine (R04617, EC 6.3.2.10). Catalysed by UDP-N-acetylmuramoyl-tripeptide--D-alanyl-D-alanine ligase: C3L23_04880.
L-Homoserine <=> L-Aspartate 4-semialdehyde. L-Homoserine + NAD+ <=> L-Aspartate 4-semialdehyde + NADH + H+ (R01773, EC 1.1.1.3). Catalysed by homoserine dehydrogenase: C3L23_02470.
L-Homoserine <=> L-Aspartate 4-semialdehyde. L-Homoserine + NADP+ <=> L-Aspartate 4-semialdehyde + NADPH + H+ (R01775, EC 1.1.1.3). Catalysed by homoserine dehydrogenase: C3L23_02470.

Name of this pathway: Lysine biosynthesis - Nautilia sp. PV-1
KEGG pathway nap00300
Class: Metabolism > Amino acid metabolism

Modules complete in this genome:
Lysine biosynthesis, succinyl-DAP pathway, aspartate => lysine (M00016)
